Pathway: D-Amino acid metabolism - Aythya fuligula (tufted duck)
KEGG pathway aful00470
Organism: Aythya fuligula (tufted duck) (Eukaryotes > Animals > Birds > Anseriformes)
The steps and any description are KEGG's general ones. This genome's genes are matched to them by orthology.
Class: Metabolism > Metabolism of other amino acids

## Reactions
* cis-4-Hydroxy-D-proline => 1-Pyrroline-4-hydroxy-2-carboxylate. cis-4-Hydroxy-D-proline + Oxygen <=> 1-Pyrroline-4-hydroxy-2-carboxylate + Hydrogen peroxide (R04221, EC 1.4.3.3). Catalysed by D-amino-acid oxidase: DAO (116495968).
* D-Ornithine => 5-Amino-2-oxopentanoic acid. D-Ornithine + H2O + Oxygen <=> 5-Amino-2-oxopentanoic acid + Ammonia + Hydrogen peroxide (R02457, EC 1.4.3.3). Catalysed by D-amino-acid oxidase: DAO.
* D-Arginine => 5-Guanidino-2-oxopentanoate. D-Arginine + H2O + Oxygen <=> 5-Guanidino-2-oxopentanoate + Ammonia + Hydrogen peroxide (R02923, EC 1.4.3.3). Catalysed by D-amino-acid oxidase: DAO.
* D-Aspartate => Oxaloacetate. D-Aspartate + H2O + Oxygen <=> Oxaloacetate + Ammonia + Hydrogen peroxide (R00359, EC 1.4.3.1). Catalysed by D-aspartate oxidase: DDO (116487013).
* D-Glutamine => D-Glutamate. D-Glutamine + H2O <=> D-Glutamate + Ammonia (R01579, EC 3.5.1.2). Catalysed by glutaminase: GLS (116490501).
* D-Glutamate => 5-Oxo-D-proline. D-Glutamate <=> 5-Oxo-D-proline + H2O (R01583, EC 4.2.1.48). Catalysed by D-glutamate cyclase: DGLUCY (116489751).
* D-Serine <=> Pyruvate. D-Serine <=> Pyruvate + Ammonia (R00221, EC 4.3.1.18). Catalysed by D-serine ammonia-lyase: 116486379.
* D-Proline => 1-Pyrroline-2-carboxylate. D-Proline + Oxygen <=> 1-Pyrroline-2-carboxylate + Hydrogen peroxide (R02894, EC 1.4.3.3). Catalysed by D-amino-acid oxidase: DAO.
